Glycerophospholipid metabolism in Legionella israelensis

Class: Membrane lipid metabolism. Proteins placed by automatic annotation (unreviewed entries).

Member: glycerol-3-phosphate dehydrogenase [NAD(P)(+)] (EC 1.1.1.94); glycerol-3-phosphate dehydrogenase (NAD(+)) (EC 1.1.1.8). Genes: gpsA (Lisr_2408, A0A0W0V4K2)
  sn-glycerol 3-phosphate + NAD(+) = dihydroxyacetone phosphate + NADH + H(+) [RHEA:11092]
  sn-glycerol 3-phosphate + NADP(+) = dihydroxyacetone phosphate + NADPH + H(+) [RHEA:11096]
